Valine, leucine and isoleucine biosynthesis - Francisella hispaniensis 3523
KEGG pathway fcn00290
Organism: Francisella hispaniensis 3523 (Prokaryotes > Bacteria > other Gammaproteobacteria > Francisella)
The steps and any description are KEGG's general ones. This genome's genes are matched to them by orthology.
Class: Metabolism > Amino acid metabolism

Valine/isoleucine biosynthesis, pyruvate => valine / 2-oxobutanoate => isoleucine (module M00019, complete in this genome)
Step 1: Pyruvate => (S)-2-Acetolactate. (S)-2-Acetolactate + CO2 <=> 2 Pyruvate (R00226, EC 2.2.1.6). Catalysed by acetolactate synthase I/II/III large subunit: FN3523_0836; acetolactate synthase I/III small subunit: FN3523_0837.
Step 2: (S)-2-Acetolactate <=> 3-Hydroxy-3-methyl-2-oxobutanoic acid (R05071, EC 1.1.1.86). Catalysed by ketol-acid reductoisomerase: FN3523_0838.
Step 3: 3-Hydroxy-3-methyl-2-oxobutanoic acid <=> (R)-2,3-Dihydroxy-3-methylbutanoate. (R)-2,3-Dihydroxy-3-methylbutanoate + NADP+ <=> 3-Hydroxy-3-methyl-2-oxobutanoic acid + NADPH + H+ (R04440, EC 1.1.1.86). Catalysed by ketol-acid reductoisomerase: FN3523_0838.
* Alternative to steps 2-3: (S)-2-Acetolactate => (R)-2,3-Dihydroxy-3-methylbutanoate. (R)-2,3-Dihydroxy-3-methylbutanoate + NADP+ <=> (S)-2-Acetolactate + NADPH + H+ (R04439, EC 1.1.1.86). Catalysed by ketol-acid reductoisomerase: FN3523_0838.
Step 4: (R)-2,3-Dihydroxy-3-methylbutanoate => 3-Methyl-2-oxobutanoic acid. (R)-2,3-Dihydroxy-3-methylbutanoate <=> 3-Methyl-2-oxobutanoic acid + H2O (R04441, EC 4.2.1.9). Catalysed by dihydroxy-acid dehydratase: FN3523_0835.
Step 5: 3-Methyl-2-oxobutanoic acid => L-Valine. L-Valine + 2-Oxoglutarate <=> 3-Methyl-2-oxobutanoic acid + L-Glutamate (R01214, EC 2.6.1.42). Catalysed by branched-chain amino acid aminotransferase: FN3523_0042.
Step 6: New starting compound: 2-Oxobutanoate => (S)-2-Aceto-2-hydroxybutanoate. Pyruvate + 2-Oxobutanoate <=> (S)-2-Aceto-2-hydroxybutanoate + CO2 (R08648, EC 2.2.1.6). Catalysed by acetolactate synthase I/II/III large subunit: FN3523_0836; acetolactate synthase I/III small subunit: FN3523_0837.
Step 7: (S)-2-Aceto-2-hydroxybutanoate <=> (R)-3-Hydroxy-3-methyl-2-oxopentanoate (R05069, EC 1.1.1.86). Catalysed by ketol-acid reductoisomerase: FN3523_0838.
Step 8: (R)-3-Hydroxy-3-methyl-2-oxopentanoate <=> (R)-2,3-Dihydroxy-3-methylpentanoate. (R)-2,3-Dihydroxy-3-methylpentanoate + NADP+ <=> (R)-3-Hydroxy-3-methyl-2-oxopentanoate + NADPH + H+ (R05068, EC 1.1.1.86). Catalysed by ketol-acid reductoisomerase: FN3523_0838.
Step 9: (R)-2,3-Dihydroxy-3-methylpentanoate => (S)-3-Methyl-2-oxopentanoic acid. (R)-2,3-Dihydroxy-3-methylpentanoate <=> (S)-3-Methyl-2-oxopentanoic acid + H2O (R05070, EC 4.2.1.9). Catalysed by dihydroxy-acid dehydratase: FN3523_0835.
Step 10: (S)-3-Methyl-2-oxopentanoic acid => L-Isoleucine. L-Isoleucine + 2-Oxoglutarate <=> (S)-3-Methyl-2-oxopentanoic acid + L-Glutamate (R02199, EC 2.6.1.42). Catalysed by branched-chain amino acid aminotransferase: FN3523_0042.

Leucine biosynthesis, 2-oxoisovalerate => 2-oxoisocaproate (module M00432, complete in this genome)
Step 1: 3-Methyl-2-oxobutanoic acid + Acetyl-CoA => alpha-Isopropylmalate. alpha-Isopropylmalate + CoA <=> Acetyl-CoA + 3-Methyl-2-oxobutanoic acid + H2O (R01213, EC 2.3.3.13). Catalysed by 2-isopropylmalate synthase: FN3523_0041.
Step 2: alpha-Isopropylmalate <=> (2R,3S)-3-Isopropylmalate. alpha-Isopropylmalate <=> 2-Isopropylmaleate + H2O (R03968, EC 4.2.1.33). Catalysed by 3-isopropylmalate/(R)-2-methylmalate dehydratase large subunit: FN3523_0040; 3-isopropylmalate/(R)-2-methylmalate dehydratase small subunit: FN3523_0039. Then: (2R,3S)-3-Isopropylmalate <=> 2-Isopropylmaleate + H2O (R04001, EC 4.2.1.33). Catalysed by 3-isopropylmalate/(R)-2-methylmalate dehydratase large subunit: FN3523_0040; 3-isopropylmalate/(R)-2-methylmalate dehydratase small subunit: FN3523_0039.
Step 3: (2R,3S)-3-Isopropylmalate => 4-Methyl-2-oxopentanoate. (2R,3S)-3-Isopropylmalate + NAD+ <=> (2S)-2-Isopropyl-3-oxosuccinate + NADH + H+ (R04426, EC 1.1.1.85). Catalysed by 3-isopropylmalate dehydrogenase: FN3523_0038. Then: 4-Methyl-2-oxopentanoate + CO2 <=> (2S)-2-Isopropyl-3-oxosuccinate (R01652). Non-enzymatic.

Isoleucine biosynthesis, pyruvate => 2-oxobutanoate (module M00535, partly present)
Step 1: Pyruvate => (R)-2-Methylmalate. Reaction R07399. No gene is listed for this step.
Step 2: (R)-2-Methylmalate => 2-Methylmaleate. (R)-2-Methylmalate <=> 2-Methylmaleate + H2O (R03896, EC 4.2.1.35). Catalysed by 3-isopropylmalate/(R)-2-methylmalate dehydratase large subunit: FN3523_0040; 3-isopropylmalate/(R)-2-methylmalate dehydratase small subunit: FN3523_0039.
Step 3: 2-Methylmaleate => D-erythro-3-Methylmalate. 2-Methylmaleate + H2O <=> D-erythro-3-Methylmalate (R03898, EC 4.2.1.35). Catalysed by 3-isopropylmalate/(R)-2-methylmalate dehydratase large subunit: FN3523_0040; 3-isopropylmalate/(R)-2-methylmalate dehydratase small subunit: FN3523_0039.
Step 4: D-erythro-3-Methylmalate => 2-Oxobutanoate. 2-Oxobutanoate + CO2 + NADH + H+ <=> D-erythro-3-Methylmalate + NAD+ (R00994, EC 1.1.1.85). Catalysed by 3-isopropylmalate dehydrogenase: FN3523_0038.

Further reactions
* L-Leucine <=> 4-Methyl-2-oxopentanoate. L-Leucine + 2-Oxoglutarate <=> 4-Methyl-2-oxopentanoate + L-Glutamate (R01090, EC 2.6.1.42). Catalysed by branched-chain amino acid aminotransferase: FN3523_0042.

Modules complete in this genome
* Valine/isoleucine biosynthesis, pyruvate => valine / 2-oxobutanoate => isoleucine (M00019)
* Leucine biosynthesis, 2-oxoisovalerate => 2-oxoisocaproate (M00432)
